# Peptidoglycan biosynthesis - Candidatus Methylopumilus universalis
KEGG pathway muv00550
Organism: Candidatus Methylopumilus universalis (Prokaryotes > Bacteria > Betaproteobacteria > Methylopumilus)
Derived from the reference map by orthology, which does not show that the pathway is active here.
Only part of this genome's gene assignments is listed here.
Class: Metabolism > Glycan biosynthesis and metabolism

Reactions:
* UDP-N-acetyl-alpha-D-glucosamine => UDP-N-acetyl-3-(1-carboxyvinyl)-D-glucosamine. Phosphoenolpyruvate + UDP-N-acetyl-alpha-D-glucosamine <=> UDP-N-acetyl-3-(1-carboxyvinyl)-D-glucosamine + Orthophosphate (R00660, EC 2.5.1.7). Catalysed by UDP-N-acetylglucosamine 1-carboxyvinyltransferase: murA (FIT94_00795).
* UDP-N-acetyl-3-(1-carboxyvinyl)-D-glucosamine => UDP-N-acetylmuramate. UDP-N-acetylmuramate + NAD+ <=> UDP-N-acetyl-3-(1-carboxyvinyl)-D-glucosamine + NADH + H+ (R03191, EC 1.3.1.98). Catalysed by UDP-N-acetylmuramate dehydrogenase: murB (FIT94_05440).
* UDP-N-acetylmuramoyl-L-alanine => UDP-N-acetylmuramoyl-L-alanyl-D-glutamate. ATP + UDP-N-acetylmuramoyl-L-alanine + D-Glutamate <=> ADP + Orthophosphate + UDP-N-acetylmuramoyl-L-alanyl-D-glutamate (R02783, EC 6.3.2.9). Catalysed by UDP-N-acetylmuramoylalanine--D-glutamate ligase: murD (FIT94_05460).
* MurAc(oyl-L-Ala-D-gamma-Glu-L-Lys-D-Ala-D-Ala)-diphospho-undecaprenol => Undecaprenyl-diphospho-N-acetylmuramoyl-(N-acetylglucosamine)-L-alanyl-gamma-D-glutamyl-L-lysyl-D-alanyl-D-alanine. MurAc(oyl-L-Ala-D-gamma-Glu-L-Lys-D-Ala-D-Ala)-diphospho-undecaprenol + UDP-N-acetyl-alpha-D-glucosamine <=> Undecaprenyl-diphospho-N-acetylmuramoyl-(N-acetylglucosamine)-L-alanyl-gamma-D-glutamyl-L-lysyl-D-alanyl-D-alanine + UDP (R05662, EC 2.4.1.227). Catalysed by UDP-N-acetylglucosamine--N-acetylmuramyl-(pentapeptide) pyrophosphoryl-undecaprenol N-acetylglucosamine transferase: murG (FIT94_05450).
* Undecaprenyl-diphospho-N-acetylmuramoyl-L-alanyl-D-glutamyl-meso-2,6-diaminopimeloyl-D-alanyl-D-alanine => Undecaprenyl-diphospho-N-acetylmuramoyl-(N-acetylglucosamine)-L-alanyl-D-glutamyl-meso-2,6-diaminopimeloyl-D-alanyl-D-alanine. Undecaprenyl-diphospho-N-acetylmuramoyl-L-alanyl-D-glutamyl-meso-2,6-diaminopimeloyl-D-alanyl-D-alanine + UDP-N-acetyl-alpha-D-glucosamine <=> Undecaprenyl-diphospho-N-acetylmuramoyl-(N-acetylglucosamine)-L-alanyl-D-glutamyl-meso-2,6-diaminopimeloyl-D-alanyl-D-alanine + UDP (R05032, EC 2.4.1.227). Catalysed by UDP-N-acetylglucosamine--N-acetylmuramyl-(pentapeptide) pyrophosphoryl-undecaprenol N-acetylglucosamine transferase: murG.
* UDP-N-acetyl-3-(1-carboxyvinyl)-D-glucosamine => UDP-N-acetylmuramate. UDP-N-acetylmuramate + NADP+ <=> UDP-N-acetyl-3-(1-carboxyvinyl)-D-glucosamine + NADPH + H+ (R03192, EC 1.3.1.98). Catalysed by UDP-N-acetylmuramate dehydrogenase: murB.
* trans,trans-Farnesyl diphosphate => di-trans,poly-cis-Undecaprenyl diphosphate. trans,trans-Farnesyl diphosphate + 8 Isopentenyl diphosphate <=> di-trans,poly-cis-Undecaprenyl diphosphate + 8 Diphosphate (R06447, EC 2.5.1.31). Catalysed by undecaprenyl diphosphate synthase: uppS (FIT94_03405).
* di-trans,poly-cis-Undecaprenyl diphosphate => di-trans,poly-cis-Undecaprenyl phosphate. di-trans,poly-cis-Undecaprenyl diphosphate + H2O <=> di-trans,poly-cis-Undecaprenyl phosphate + Orthophosphate (R05627, EC 3.6.1.27). Catalysed by undecaprenyl-diphosphatase: FIT94_06330.

Other genes on the map:
* ftsW (FIT94_05455): peptidoglycan glycosyltransferase [K03588; EC 2.4.99.28]
* mtgA (FIT94_05945): peptidoglycan glycosyltransferase [K03814; EC 2.4.99.28]
* mrdA (FIT94_06125): penicillin-binding protein 2 [K05515; EC 3.4.16.4]
* rodA (FIT94_06130): peptidoglycan glycosyltransferase [K05837; EC 2.4.99.28]
